Organism: Acer truncatum
Source: MapMan bin assignment (PLAZA 5.0)

Gamma-lyase (1):
Atru.chr9.1882

MapMan bin: Amino acid metabolism > degradation > methionine
Identifier: 4.2.9
Parent bin: Amino acid metabolism > degradation
Child terms with annotated genes: Amino acid metabolism > degradation > methionine > methionine gamma-lyase (1)
